One subsystem of EMBL GEMs Spiroplasma helicoides TABS 2, a genome-scale metabolic model of Spiroplasma helicoides TABS 2: 5 reactions and 3 genes.
The model file names no subsystems; reactions are grouped by the subsystem or pathway that their identifiers have in BiGG, VMH, KEGG or MetaCyc, so a group may be only a fragment of its pathway.

1. DCMP deaminase, EC 3.5.4.12
   DCMP + H+ + H2O <-> DUMP + Ammonium  (cytosol)
   Genes: WP_084449291.1

2. DCTP deaminase, EC 3.5.4.13
   CTP + H+ + H2O -> Ammonium + UTP  (cytosol)

3. Pyrimidine-nucleoside phosphorylase (cytosine), EC 2.4.2.2
   Cytosine + Alpha-D-Ribose 1-phosphate -> Cytidine + Phosphate  (cytosol)
   Genes: WP_069116740.1

4. ITP:cytidine 5'-phosphotransferase, EC 2.7.1.48
   Cytidine + ITP -> CMP + H+ + IDP  (cytosol)
   Genes: WP_069116599.1

5. Uridine kinase (ITP:Uridine), EC 2.7.1.48
   ITP + Uridine -> H+ + IDP + UMP  (cytosol)
   Genes: WP_069116599.1

Genes: WP_084449291.1, WP_069116599.1, WP_069116740.1

Subsystem: Pyrimidine metabolism